Target: Gp9
Organism: Mus musculus (translated from human by orthology)
Identifier: O88186
Protein name: Platelet glycoprotein IX

Regulation collected from pathway and interaction resources:
F11 (Coagulation factor XI) acts on Gp9 [Cellinker; PMID 19286885]
F12 (Coagulation factor XII) activates Gp9 [Cellinker, Wang; PMID 19286885]
F2 (Prothrombin) activates Gp9 [CellTalkDB, EMBRACE, Fantom5, Ramilowski2015, STRING, Wang, connectomeDB2020, iTALK; PMID 2207326]
Thbs1 acts on Gp9 [Cellinker; PMID 19286885]
Vwf activates Gp9 [Cellinker, Wang; PMID 9268316]
Signalling regulators without a cited paper, each acts on Gp9: Ltf [EMBRACE, Fantom5, STRING, iTALK]
Fli1 (Friend leukemia integration 1 transcription factor) induces transcription of Gp9 [ExTRI, NTNU.Curated, RegNetwork, SIGNOR, TRED, TRRUST, DoRothEA confidence A; PMID 10194443, 12556498, 12724402, 15466856]
Gata1 (Erythroid transcription factor) induces transcription of Gp9 [ExTRI, NTNU.Curated, SIGNOR, TRRUST, DoRothEA confidence D; PMID 11418466, 12724402, 15466856, 20564185]
Ets1 (Protein C-ets-1) induces transcription of Gp9 [ExTRI, GEREDB, NTNU.Curated, PAZAR, RegNetwork, TFactS, TRED, DoRothEA confidence A; PMID 10194443, 11504709, 15466856]
Binding partners, no direction known: Crk [DOMINO, SPIKE; PMID 17474147]; Gp1ba [HINT, HPRD, IntAct, Lit-BM-17, Wang; PMID 1730602, 18674540, 2436691, 29187380, 18789323]; Gp1bb [HPRD, Wang; PMID 12036872]